Pathway: beta-Alanine metabolism - Alistipes senegalensis
KEGG pathway asen00410
Organism: Alistipes senegalensis (Prokaryotes > Bacteria > Bacteroidota > Alistipes)
The steps and any description are KEGG's general ones. This genome's genes are matched to them by orthology.
Class: Metabolism > Metabolism of other amino acids

Reactions:
  beta-Alanine => Pantothenate. ATP + (R)-Pantoate + beta-Alanine <=> AMP + Diphosphate + Pantothenate (R02473, EC 6.3.2.1). Catalysed by pantoate--beta-alanine ligase: panC (NQ519_02120).
  L-Aspartate => beta-Alanine. L-Aspartate <=> beta-Alanine + CO2 (R00489, EC 4.1.1.11, 4.1.1.15). Catalysed by aspartate 1-decarboxylase: NQ519_02125; glutamate decarboxylase: NQ519_14025.

Compounds on the reference map, across all species:
Acetyl-CoA; L-Aspartate; Malonyl-CoA; beta-Alanine; Propanoyl-CoA; Uracil; L-Histidine; 3-Oxopropanoate; Spermidine; 4-Aminobutanoate; Malonate; Carnosine; 5,6-Dihydrouracil; 4-Aminobutyraldehyde; Spermine; Propynoate; Pantothenate; Propenoyl-CoA; 1,3-Diaminopropane; 3-Hydroxypropanoate; N-Acetyl-beta-alanine; beta-Alanyl-N(pi)-methyl-L-histidine; beta-Alanyl-CoA; 3-Ureidopropionate; D-4'-Phosphopantothenate; Quinolinate; beta-Alanyl-L-arginine; beta-Alanyl-L-lysine; 3-Aminopropanal; 3-Hydroxypropionyl-CoA; beta-Nitropropanoate; 3-Aminopropiononitrile

Related pathways:
  Fatty acid biosynthesis; Pyrimidine metabolism; Alanine, aspartate and glutamate metabolism; Arginine and proline metabolism; Cyanoamino acid metabolism; Propanoate metabolism; Pantothenate and CoA biosynthesis
